Organism: Solanum lycopersicum
Source: MapMan bin assignment (PLAZA 5.0)

Genes assigned to this bin (1):
- LOC101254404 (peroxisomal 2,4-dienoyl-CoA reductase [(3E)-enoyl-CoA-producing])

MapMan bin: Lipid metabolism > lipid degradation > fatty acid degradation > auxiliary degradation activities > dienoyl-CoA reductase
Identifier: 5.7.3.5.3
Parent bin: Lipid metabolism > lipid degradation > fatty acid degradation > auxiliary degradation activities
